L-methionine biosynthesis via de novo pathway in Miscanthus lutarioriparius

Class: Amino-acid biosynthesis. Proteins placed by automatic annotation (unreviewed entries).

Sub-pathway: L-homoserine from L-aspartate
Step 1 of 3: aspartate kinase (EC 2.7.2.4). Genes: NCGR_LOCUS5165 (A0A811MP45), NCGR_LOCUS5185 (A0A811MP64), NCGR_LOCUS13806 (A0A811NA69), NCGR_LOCUS19168 (A0A811NQ92), NCGR_LOCUS17854 (A0A811NS39), NCGR_LOCUS59197 (A0A811S0P0)
  L-aspartate + ATP = 4-phospho-L-aspartate + ADP [RHEA:23776]
Step 1 of 3: aspartate kinase (EC 2.7.2.4); homoserine dehydrogenase (EC 1.1.1.3). Genes: NCGR_LOCUS13445 (A0A811N888), NCGR_LOCUS17505 (A0A811NDQ4), NCGR_LOCUS29329 (A0A811PKG6)
  L-aspartate + ATP = 4-phospho-L-aspartate + ADP [RHEA:23776]
  L-homoserine + NAD(+) = L-aspartate 4-semialdehyde + NADH + H(+) [RHEA:15757]
  L-homoserine + NADP(+) = L-aspartate 4-semialdehyde + NADPH + H(+) [RHEA:15761]
Step 2 of 3: aspartate-semialdehyde dehydrogenase (EC 1.2.1.11). Genes: NCGR_LOCUS10005 (A0A811N302), NCGR_LOCUS66730 (A0A811SQ04)
  L-aspartate 4-semialdehyde + phosphate + NADP(+) = 4-phospho-L-aspartate + NADPH + H(+) [RHEA:24284]
Step 3 of 3: homoserine dehydrogenase (EC 1.1.1.3). Genes: NCGR_LOCUS51906 (A0A811RF41), NCGR_LOCUS52029 (A0A811RFH3), NCGR_LOCUS52057 (A0A811RFH7), NCGR_LOCUS54024 (A0A811RLQ9)
  L-homoserine + NADP(+) = L-aspartate 4-semialdehyde + NADPH + H(+) [RHEA:15761]

Sub-pathway: L-methionine from L-homocysteine (MetE route)
Step 1 of 1: 5-methyltetrahydropteroyltriglutamate--homocysteine S-methyltransferase (EC 2.1.1.14). Genes: NCGR_LOCUS3778 (A0A811ML50), NCGR_LOCUS9368 (A0A811MX46), NCGR_LOCUS50072 (A0A811R9D2), NCGR_LOCUS50083 (A0A811RA35)
  5-methyltetrahydropteroyltri-L-glutamate + L-homocysteine = tetrahydropteroyltri-L-glutamate + L-methionine [RHEA:21196]

Not placed at a step:
Other members. Genes: NCGR_LOCUS41517 (A0A811QPG3)
